MapMan bin: Solute transport > carrier-mediated transport > MPC pyruvate carrier complex
Species: Chenopodium quinoa
Database: MapMan bin assignment (PLAZA 5.0)
Identifier: 24.2.22
Parent bin: Solute transport > carrier-mediated transport
Child terms with annotated genes: Solute transport > carrier-mediated transport > MPC pyruvate carrier complex > component MPC1 (2); Solute transport > carrier-mediated transport > MPC pyruvate carrier complex > component MPC2 (1)

Solute transport > carrier-mediated transport > MPC pyruvate carrier complex > component MPC1 (2):
AUR62012771, LOC110731278

Solute transport > carrier-mediated transport > MPC pyruvate carrier complex > component MPC2 (1):
- LOC110731267 (mitochondrial pyruvate carrier 4)
